Organism: Atta cephalotes. Proteins placed by automatic annotation (unreviewed entries).

Other members. Genes: 105619137 (A0A158NEU9)

Pathway: phospholipid metabolism (lipid metabolism) in Atta cephalotes.
